Inositol phosphate metabolism - Syngnathoides biaculeatus (alligator pipefish)
KEGG pathway sbia00562
Organism: Syngnathoides biaculeatus (alligator pipefish) (Eukaryotes > Animals > Fishes > other Teleostei)
Projected from a reference pathway through KEGG orthologs, so not all of it need apply to this organism.
Class: Metabolism > Carbohydrate metabolism

## Inositol phosphate metabolism, PI=> PIP2 => Ins(1,4,5)P3 => Ins(1,3,4,5)P4 (module M00130, complete in this genome)
Step 1: 1-Phosphatidyl-D-myo-inositol => 1-Phosphatidyl-1D-myo-inositol 4-phosphate. ATP + 1-Phosphatidyl-D-myo-inositol <=> ADP + 1-Phosphatidyl-1D-myo-inositol 4-phosphate (R03361, EC 2.7.1.67). Catalysed by phosphatidylinositol 4-kinase A: pi4kaa (133491236), pi4kab (133499190); phosphatidylinositol 4-kinase type 2: pi4k2a (133506321), pi4k2b (133506508); phosphatidylinositol 4-kinase B: 133500544, pi4kb (133513167).
Step 2: 1-Phosphatidyl-1D-myo-inositol 4-phosphate => 1-Phosphatidyl-D-myo-inositol 4,5-bisphosphate. ATP + 1-Phosphatidyl-1D-myo-inositol 4-phosphate <=> ADP + 1-Phosphatidyl-D-myo-inositol 4,5-bisphosphate (R03469, EC 2.7.1.68). Catalysed by 1-phosphatidylinositol-4-phosphate 5-kinase: pip5k1ba (133490480), pip5k1bb (133498823), 133499514, 133501280, pip5k1ca (133503080), 133511338; phosphatidylinositol-4-phosphate 5-kinase-like protein 1: pip5kl1 (133490950).
Step 3: 1-Phosphatidyl-D-myo-inositol 4,5-bisphosphate => D-myo-Inositol 1,4,5-trisphosphate. 1-Phosphatidyl-D-myo-inositol 4,5-bisphosphate + H2O <=> D-myo-Inositol 1,4,5-trisphosphate + 1,2-Diacyl-sn-glycerol (R03435, EC 3.1.4.11). Catalysed by phosphatidylinositol phospholipase C, gamma-1: plcg1 (133496357); phosphatidylinositol phospholipase C, delta: plcd1a (133492737), 133495489, 133510565, plcd4b (133512124), plcd3a (133515068); phosphatidylinositol phospholipase C, beta: plcb3 (133494594), plcb1l (133496879), 133496880, plcb1 (133509976), plcb2 (133513496); phosphatidylinositol phospholipase C, gamma-2: plcg2 (133502019); phosphatidylinositol phospholipase C, epsilon: plce1 (133495332); phosphatidylinositol phospholipase C, zeta: 133502468; phosphatidylinositol phospholipase C, eta: plch1 (133504771), plch2b (133507326), plch2a (133512113).
Step 4: D-myo-Inositol 1,4,5-trisphosphate => 1D-myo-Inositol 1,3,4,5-tetrakisphosphate. ATP + D-myo-Inositol 1,4,5-trisphosphate <=> ADP + 1D-myo-Inositol 1,3,4,5-tetrakisphosphate (R03433, EC 2.7.1.127). Catalysed by 1D-myo-inositol-triphosphate 3-kinase: itpkb (133496865), itpkcb (133505149), itpka (133512844).

## Inositol phosphate metabolism, Ins(1,3,4,5)P4 => Ins(1,3,4)P3 => myo-inositol (module M00131, complete in this genome)
Step 1: 1D-myo-Inositol 1,3,4,5-tetrakisphosphate => 1D-myo-Inositol 1,3,4-trisphosphate. 1D-myo-Inositol 1,3,4,5-tetrakisphosphate + H2O <=> 1D-myo-Inositol 1,3,4-trisphosphate + Orthophosphate (R03430, EC 3.1.3.56). Catalysed by inositol polyphosphate 5-phosphatase INPP5A: inpp5l (133499485), 133509797; inositol polyphosphate 5-phosphatase INPP5J/K: inpp5ja (133490744), inpp5kb (133492151), inpp5jb (133500027), inpp5ka (133505388).
Step 2: 1D-myo-Inositol 1,3,4-trisphosphate => D-myo-Inositol 3,4-bisphosphate. 1D-myo-Inositol 1,3,4-trisphosphate + H2O <=> D-myo-Inositol 3,4-bisphosphate + Orthophosphate (R03427, EC 3.1.3.57). Catalysed by inositol polyphosphate 1-phosphatase: inpp1 (133507534).
Step 3: D-myo-Inositol 3,4-bisphosphate => 1D-myo-Inositol 3-phosphate. D-myo-Inositol 3,4-bisphosphate + H2O <=> 1D-myo-Inositol 3-phosphate + Orthophosphate (R04372, EC 3.1.3.66). Catalysed by inositol polyphosphate-4-phosphatase: inpp4b (133505606), 133506018, inpp4aa (133512047).
Step 4: 1D-myo-Inositol 3-phosphate => myo-Inositol. 1D-myo-Inositol 3-phosphate + H2O <=> myo-Inositol + Orthophosphate (R01187, EC 3.1.3.25). Catalysed by myo-inositol-1(or 4)-monophosphatase: impa1 (133510673).

## Inositol phosphate metabolism, Ins(1,3,4)P3 => phytate (module M00132, complete in this genome)
Step 1: 1D-myo-Inositol 1,3,4-trisphosphate => 1D-myo-Inositol 1,3,4,6-tetrakisphosphate. ATP + 1D-myo-Inositol 1,3,4-trisphosphate <=> ADP + 1D-myo-Inositol 1,3,4,6-tetrakisphosphate (R03429, EC 2.7.1.159). Catalysed by inositol-1,3,4-trisphosphate 5/6-kinase / inositol-tetrakisphosphate 1-kinase: 133504913, itpk1b (133513218).
Step 2: 1D-myo-Inositol 1,3,4,6-tetrakisphosphate => 1D-myo-Inositol 1,3,4,5,6-pentakisphosphate. ATP + 1D-myo-Inositol 1,3,4,6-tetrakisphosphate <=> ADP + 1D-myo-Inositol 1,3,4,5,6-pentakisphosphate (R03478, EC 2.7.1.140). Catalysed by inositol-polyphosphate multikinase: ipmkb (133495654).
Step 3: 1D-myo-Inositol 1,3,4,5,6-pentakisphosphate => Phytic acid. Phytic acid + ADP <=> 1D-myo-Inositol 1,3,4,5,6-pentakisphosphate + ATP (R05202, EC 2.7.1.158). Catalysed by inositol-pentakisphosphate 2-kinase: ippk (133506989).

## Further reactions
* 1-Phosphatidyl-D-myo-inositol => Inositol 1-phosphate. 1-Phosphatidyl-D-myo-inositol + H2O <=> Inositol 1-phosphate + 1,2-Diacyl-sn-glycerol (R03332, EC 3.1.4.11, 4.6.1.13). Catalysed by phosphatidylinositol phospholipase C, gamma-1: plcg1; 1-phosphatidylinositol phosphodiesterase: 133498072; phosphatidylinositol phospholipase C, delta: plcd1a, 133495489, 133510565, plcd4b, plcd3a; phosphatidylinositol phospholipase C, beta: plcb3, plcb1l, 133496880, plcb1, plcb2; phosphatidylinositol phospholipase C, gamma-2: plcg2; phosphatidylinositol phospholipase C, epsilon: plce1; phosphatidylinositol phospholipase C, zeta: 133502468; phosphatidylinositol phospholipase C, eta: plch1, plch2b, plch2a.
* Inositol 1-phosphate => myo-Inositol. Inositol 1-phosphate + H2O <=> myo-Inositol + Orthophosphate (R01185, EC 3.1.3.25). Catalysed by myo-inositol-1(or 4)-monophosphatase: impa1.
* 3-Oxopropanoate => Acetyl-CoA. 3-Oxopropanoate + CoA + NAD+ <=> Acetyl-CoA + CO2 + NADH + H+ (R00705, EC 1.2.1.18, 1.2.1.27). Catalysed by malonate-semialdehyde dehydrogenase (acetylating) / methylmalonate-semialdehyde dehydrogenase: aldh6a1 (133496325).
* 3-Oxopropanoate => Acetyl-CoA. 3-Oxopropanoate + CoA + NADP+ <=> Acetyl-CoA + CO2 + NADPH + H+ (R00706, EC 1.2.1.18). Catalysed by malonate-semialdehyde dehydrogenase (acetylating) / methylmalonate-semialdehyde dehydrogenase: aldh6a1.
* Glycerone phosphate => D-Glyceraldehyde 3-phosphate. D-Glyceraldehyde 3-phosphate <=> Glycerone phosphate (R01015, EC 5.3.1.1). Catalysed by triosephosphate isomerase (TIM): tpi1b (133500741).
* myo-Inositol => D-Glucuronate. myo-Inositol + Oxygen <=> D-Glucuronate + H2O (R01184, EC 1.13.99.1). Catalysed by inositol oxygenase: miox (133502335).
* myo-Inositol => 1-Phosphatidyl-D-myo-inositol. CDP-diacylglycerol + myo-Inositol <=> CMP + 1-Phosphatidyl-D-myo-inositol (R01802, EC 2.7.8.11). Catalysed by CDP-diacylglycerol--inositol 3-phosphatidyltransferase: cdipt (133514045).
* 1-Phosphatidyl-D-myo-inositol => 1-Phosphatidyl-1D-myo-inositol 3-phosphate. ATP + 1-Phosphatidyl-D-myo-inositol <=> ADP + 1-Phosphatidyl-1D-myo-inositol 3-phosphate (R03362, EC 2.7.1.137, 2.7.1.154). Catalysed by phosphatidylinositol 3-kinase: pik3c3 (133494632); phosphatidylinositol-4-phosphate 3-kinase: pik3c2a (133501943), pik3c2g (133502467), pik3c2b (133507375).
* 1-Phosphatidyl-1D-myo-inositol 3-phosphate => 1-Phosphatidyl-D-myo-inositol. 1-Phosphatidyl-1D-myo-inositol 3-phosphate + H2O <=> 1-Phosphatidyl-D-myo-inositol + Orthophosphate (R03363, EC 3.1.3.64, 3.1.3.67). Catalysed by myotubularin: mtm1 (133494765); phosphatidylinositol-3,4,5-trisphosphate 3-phosphatase and dual-specificity protein phosphatase PTEN: ptenb (133496058), ptena (133509937).
* Phosphatidylinositol-3,4,5-trisphosphate => 1-Phosphatidyl-D-myo-inositol 4,5-bisphosphate. Phosphatidylinositol-3,4,5-trisphosphate + H2O <=> 1-Phosphatidyl-D-myo-inositol 4,5-bisphosphate + Orthophosphate (R04513, EC 3.1.3.67). Catalysed by phosphatidylinositol-3,4,5-trisphosphate 3-phosphatase and dual-specificity protein phosphatase PTEN: ptenb, ptena.
* 1-Phosphatidyl-D-myo-inositol 4,5-bisphosphate => 1-Phosphatidyl-1D-myo-inositol 4-phosphate. 1-Phosphatidyl-D-myo-inositol 4,5-bisphosphate + H2O <=> 1-Phosphatidyl-1D-myo-inositol 4-phosphate + Orthophosphate (R04404, EC 3.1.3.36). Catalysed by inositol polyphosphate 5-phosphatase INPP5B/F: inpp5b (133501118), ocrl (133508745); inositol polyphosphate 5-phosphatase INPP5E: inpp5e (133499619); synaptojanin: synj1 (133491677).
* 1-Phosphatidyl-1D-myo-inositol 4-phosphate => 1-Phosphatidyl-1D-myo-inositol 3,4-bisphosphate. ATP + 1-Phosphatidyl-1D-myo-inositol 4-phosphate <=> ADP + 1-Phosphatidyl-1D-myo-inositol 3,4-bisphosphate (R05795, EC 2.7.1.154). Catalysed by phosphatidylinositol-4-phosphate 3-kinase: pik3c2a, pik3c2g, pik3c2b.
* 1-Phosphatidyl-1D-myo-inositol 3,4-bisphosphate => 1-Phosphatidyl-1D-myo-inositol 3-phosphate. 1-Phosphatidyl-1D-myo-inositol 3,4-bisphosphate + H2O <=> 1-Phosphatidyl-1D-myo-inositol 3-phosphate + Orthophosphate (R07299, EC 3.1.3.66). Catalysed by inositol polyphosphate-4-phosphatase: inpp4b, 133506018, inpp4aa.
* 1-Phosphatidyl-1D-myo-inositol 3-phosphate => 1-Phosphatidyl-1D-myo-inositol 3,5-bisphosphate. ATP + 1-Phosphatidyl-1D-myo-inositol 3-phosphate <=> ADP + 1-Phosphatidyl-1D-myo-inositol 3,5-bisphosphate (R05802, EC 2.7.1.150). Catalysed by 1-phosphatidylinositol-3-phosphate 5-kinase: pikfyve (133511863).
* 1-Phosphatidyl-1D-myo-inositol 3,5-bisphosphate => 1-Phosphatidyl-1D-myo-inositol 5-phosphate. 1-Phosphatidyl-1D-myo-inositol 3,5-bisphosphate + H2O <=> 1-Phosphatidyl-1D-myo-inositol 5-phosphate + Orthophosphate (R10928, EC 3.1.3.95). Catalysed by myotubularin: mtm1; myotubularin-related protein 1/2: mtmr2 (133491873); myotubularin-related protein 3/4: mtmr4 (133491494), mtmr3 (133500016); myotubularin-related protein 6/7/8: mtmr6 (133492602), mtmr7b (133506188), mtmr7a (133508402); myotubularin-related protein 14: mtmr14 (133507890).
* 1-Phosphatidyl-1D-myo-inositol 5-phosphate => 1-Phosphatidyl-D-myo-inositol 4,5-bisphosphate. ATP + 1-Phosphatidyl-1D-myo-inositol 5-phosphate <=> ADP + 1-Phosphatidyl-D-myo-inositol 4,5-bisphosphate (R05803, EC 2.7.1.149). Catalysed by 1-phosphatidylinositol-5-phosphate 4-kinase: pip4k2aa (133492538), pip4k2ca (133505218), 133507539.
* 1-Phosphatidyl-D-myo-inositol 4,5-bisphosphate => Phosphatidylinositol-3,4,5-trisphosphate. ATP + 1-Phosphatidyl-D-myo-inositol 4,5-bisphosphate <=> ADP + Phosphatidylinositol-3,4,5-trisphosphate (R04545, EC 2.7.1.153). Catalysed by phosphatidylinositol-4,5-bisphosphate 3-kinase catalytic subunit alpha/beta/delta: zgc:158659 (133494888), 133503582, pik3cb (133504670), pik3cd (133508096), 133510830; phosphatidylinositol-4,5-bisphosphate 3-kinase catalytic subunit gamma: pik3cg (133493472).
* Phosphatidylinositol-3,4,5-trisphosphate => 1-Phosphatidyl-1D-myo-inositol 3,4-bisphosphate. Phosphatidylinositol-3,4,5-trisphosphate + H2O <=> 1-Phosphatidyl-1D-myo-inositol 3,4-bisphosphate + Orthophosphate (R09827, EC 3.1.3.36, 3.1.3.86). Catalysed by inositol polyphosphate 5-phosphatase INPP5B/F: inpp5b, ocrl; phosphatidylinositol-3,4,5-trisphosphate 5-phosphatase 1: inpp5d (133503319); phosphatidylinositol-3,4,5-trisphosphate 5-phosphatase 2: inppl1a (133505334), inppl1b (133509205); inositol polyphosphate 5-phosphatase INPP5E: inpp5e; synaptojanin: synj1.
* 1-Phosphatidyl-1D-myo-inositol 3,5-bisphosphate => 1-Phosphatidyl-1D-myo-inositol 3-phosphate. 1-Phosphatidyl-1D-myo-inositol 3,5-bisphosphate + H2O <=> 1-Phosphatidyl-1D-myo-inositol 3-phosphate + Orthophosphate (R12124, EC 3.1.3.-). Catalysed by phosphatidylinositol 3,5-bisphosphate 5-phosphatase: fig4a (133496443).
* 1-Phosphatidyl-1D-myo-inositol 4-phosphate => 1-Phosphatidyl-D-myo-inositol. 1-Phosphatidyl-1D-myo-inositol 4-phosphate + H2O <=> 1-Phosphatidyl-D-myo-inositol + Orthophosphate (R11680, EC 3.1.3.-). Catalysed by phosphatidylinositol 4-phosphatase: 133500249, sacm1la (133509161); phosphatidylinositol 4-phosphatase: inpp5f (133509818).
* D-myo-Inositol 1,4,5-trisphosphate => 1D-myo-Inositol 1,4-bisphosphate. D-myo-Inositol 1,4,5-trisphosphate + H2O <=> 1D-myo-Inositol 1,4-bisphosphate + Orthophosphate (R03394, EC 3.1.3.56). Catalysed by inositol polyphosphate 5-phosphatase INPP5A: inpp5l, 133509797; inositol polyphosphate 5-phosphatase INPP5J/K: inpp5ja, inpp5kb, inpp5jb, inpp5ka.
* 1D-myo-Inositol 1,4-bisphosphate => myo-Inositol 4-phosphate. 1D-myo-Inositol 1,4-bisphosphate + H2O <=> myo-Inositol 4-phosphate + Orthophosphate (R03393, EC 3.1.3.57). Catalysed by inositol polyphosphate 1-phosphatase: inpp1.
* myo-Inositol 4-phosphate => myo-Inositol. myo-Inositol 4-phosphate + H2O <=> myo-Inositol + Orthophosphate (R01186, EC 3.1.3.25). Catalysed by myo-inositol-1(or 4)-monophosphatase: impa1.
* D-myo-Inositol 1,4,5-trisphosphate => 1D-myo-Inositol 1,4,5,6-tetrakisphosphate. ATP + D-myo-Inositol 1,4,5-trisphosphate <=> ADP + 1D-myo-Inositol 1,4,5,6-tetrakisphosphate (R05800, EC 2.7.1.151). Catalysed by inositol-polyphosphate multikinase: ipmkb.
* 1D-myo-Inositol 1,4,5,6-tetrakisphosphate => 1D-myo-Inositol 1,3,4,5,6-pentakisphosphate. ATP + 1D-myo-Inositol 1,4,5,6-tetrakisphosphate <=> ADP + 1D-myo-Inositol 1,3,4,5,6-pentakisphosphate (R05801, EC 2.7.1.151). Catalysed by inositol-polyphosphate multikinase: ipmkb.
* 1D-myo-Inositol 1,3,4,5-tetrakisphosphate => D-myo-Inositol 1,4,5-trisphosphate. 1D-myo-Inositol 1,3,4,5-tetrakisphosphate + H2O <=> D-myo-Inositol 1,4,5-trisphosphate + Orthophosphate (R03434, EC 3.1.3.62). Catalysed by multiple inositol-polyphosphate phosphatase / 2,3-bisphosphoglycerate 3-phosphatase: minpp1b (133496055), 133509525.
* 1D-myo-Inositol 1,3,4-trisphosphate => 1D-myo-Inositol 1,3,4,5-tetrakisphosphate. ATP + 1D-myo-Inositol 1,3,4-trisphosphate <=> ADP + 1D-myo-Inositol 1,3,4,5-tetrakisphosphate (R03428, EC 2.7.1.159). Catalysed by inositol-1,3,4-trisphosphate 5/6-kinase / inositol-tetrakisphosphate 1-kinase: 133504913, itpk1b.
* Phytic acid => 1-Diphosinositol pentakisphosphate. ATP + Phytic acid <=> ADP + 1-Diphosinositol pentakisphosphate (R05799, EC 2.7.4.24). Catalysed by inositol-hexakisphosphate/diphosphoinositol-pentakisphosphate 1-kinase: ppip5k1a (133498646), ppip5k1b (133502074).
* 5-PP-InsP5 => 1D-myo-Inositol 1,5-bis(diphosphate) 2,3,4,6-tetrakisphosphate. ATP + 5-PP-InsP5 <=> ADP + 1D-myo-Inositol 1,5-bis(diphosphate) 2,3,4,6-tetrakisphosphate (R08964, EC 2.7.4.24). Catalysed by inositol-hexakisphosphate/diphosphoinositol-pentakisphosphate 1-kinase: ppip5k1a, ppip5k1b.
* D-myo-Inositol 1,3-bisphosphate => Inositol 1-phosphate. D-myo-Inositol 1,3-bisphosphate + H2O <=> Inositol 1-phosphate + Orthophosphate (R03330, EC 3.1.3.64). Catalysed by myotubularin: mtm1.
* 1D-myo-Inositol 3,4,5,6-tetrakisphosphate <=> 1D-myo-Inositol 1,3,4,5,6-pentakisphosphate. ATP + 1D-myo-Inositol 3,4,5,6-tetrakisphosphate <=> ADP + 1D-myo-Inositol 1,3,4,5,6-pentakisphosphate (R03479, EC 2.7.1.134). Catalysed by inositol-1,3,4-trisphosphate 5/6-kinase / inositol-tetrakisphosphate 1-kinase: 133504913, itpk1b.
* D-Glucose 6-phosphate <=> 1D-myo-Inositol 3-phosphate (R07324, EC 5.5.1.4). Catalysed by myo-inositol-1-phosphate synthase: 133513479.

## Modules complete in this genome
* Inositol phosphate metabolism, PI=> PIP2 => Ins(1,4,5)P3 => Ins(1,3,4,5)P4 (M00130)
* Inositol phosphate metabolism, Ins(1,3,4,5)P4 => Ins(1,3,4)P3 => myo-inositol (M00131)
* Inositol phosphate metabolism, Ins(1,3,4)P3 => phytate (M00132)
